Carbohydrate-active enzymes of one genome, by CAZy family (locus or protein name [GenBank protein]).
Glycoside Hydrolases (GH) in 14 proteins; GlycosylTransferases (GT) in 23 proteins; Carbohydrate Esterases (CE) in 2 proteins; Carbohydrate-Binding Modules (CBM) in 5 proteins

GH3 (1): AsACE_CH00448 (NagZ) [APX61891.1]
GH23 (6): AsACE_CH02017 [APX63405.1]; AsACE_CH02014 [APX63402.1]; AsACE_CH02437 [APX63795.1]; AsACE_p200033 [APX64409.1]; AsACE_CH01552 [APX62954.1]; AsACE_p200036 [APX64412.1]
GH23+CBM50+CBM50+CBM50+CBM50+CBM50+CBM50+CBM50+CBM50 (1): AsACE_CH00895 [APX62326.1]
GH25 (1): AsACE_CH02708 [APX64052.1]
GH103 (2): AsACE_CH01882 (MltB) [APX63275.1]; AsACE_CH02864 [APX64193.1]
GH153 (1): AsACE_CH00829 [APX62263.1]
GHnc (2): AsACE_CH01909 [APX63301.1]; AsACE_CH01883 [APX63276.1]
GT2 (4): AsACE_CH02795 [APX64130.1]; AsACE_CH02655 [APX64000.1]; AsACE_CH00827 [APX62261.1]; AsACE_CH01390 [APX62792.1]
GT4 (3): AsACE_CH02810 [APX64145.1]; AsACE_CH02809 [APX64144.1]; AsACE_CH02811 [APX64146.1]
GT19 (1): AsACE_CH01536 (LpxB) [APX62938.1]
GT20 (1): AsACE_CH01388 (OtsA) [APX62790.1]
GT25 (4): AsACE_CH00544 [APX61987.1]; AsACE_CH00542 [APX61985.1]; AsACE_CH00547 [APX61990.1]; AsACE_CH00543 [APX61986.1]
GT28 (1): AsACE_CH00130 (MurG) [APX61586.1]
GT30 (1): AsACE_CH00153 (WaaA) [APX61609.1]
GT51 (3): AsACE_CH01833 (MrcB) [APX63228.1]; AsACE_CH02603 (MrcA) [APX63955.1]; AsACE_CH00795 (MtgA) [APX62230.1]
GT119 (2): AsACE_CH01596 [APX62993.1]; AsACE_CH02664 (FtsW) [APX64009.1]
GT121 (1): AsACE_CH00552 [APX61995.1]
GT122 (1): AsACE_CH02797 [APX64132.1]
GTnc (1): AsACE_CH02796 [APX64131.1]
CE4 (1): AsACE_CH00110 [APX61567.1]
CE11 (1): AsACE_CH00136 (LpxC) [APX61592.1]
CBM50 (4): AsACE_CH02750 [APX64088.1]; AsACE_CH02724 [APX64062.1]; AsACE_CH01018 [APX62435.1]; AsACE_CH00659 [APX62096.1]

Together, these records describe Acinetobacter schindleri ACE.